Protein lipoylation via endogenous pathway in Sporormia fimetaria CBS 119925

Class: Protein modification. Proteins placed by automatic annotation (unreviewed entries).

Sub-pathway: protein N(6)-(lipoyl)lysine from octanoyl-[acyl-carrier-protein]
Step 1 of 2: lipoyl(octanoyl) transferase (EC 2.3.1.181). Genes: M011DRAFT_393727 (A0A6A6VSC9)
  octanoyl-[ACP] + L-lysyl-[protein] = N(6)-octanoyl-L-lysyl-[protein] + holo-[ACP] + H(+) [RHEA:17665]
Step 2 of 2: lipoyl synthase (EC 2.8.1.8). Genes: M011DRAFT_473534 (A0A6A6VSQ0)
  [[Fe-S] cluster scaffold protein carrying a second [4Fe-4S](2+) cluster] + N(6)-octanoyl-L-lysyl-[protein] + 2 oxidized [2Fe-2S]-[ferredoxin] + 2 S-adenosyl-L-methionine + 4 H(+) = [[Fe-S] cluster scaffold protein] + N(6)-[(R)-dihydrolipoyl]-L-lysyl-[protein] + 4 Fe(3+) + 2 hydrogen sulfide + 2 5'-deoxyadenosine + 2 L-methionine + 2 reduced [2Fe-2S]-[ferredoxin] [RHEA:16585]
